Organism: Methyloradius palustris. Proteins placed by automatic annotation (unreviewed entries).

Member: pyruvate, water dikinase (EC 2.7.9.2). Genes: ppsA (ZMTM_04860, A0A8D5FY80)
  pyruvate + ATP + H2O = phosphoenolpyruvate + AMP + phosphate + 2 H(+) [RHEA:11364]
Member: glucose-6-phosphate isomerase (EC 5.3.1.9). Genes: pgi (ZMTM_14440, A0A8D5G3P2)
  alpha-D-glucose 6-phosphate = beta-D-fructose 6-phosphate [RHEA:11816]
Member: triose-phosphate isomerase (EC 5.3.1.1). Genes: tpiA (ZMTM_17810, A0A8D5G9C2)
  D-glyceraldehyde 3-phosphate = dihydroxyacetone phosphate [RHEA:18585]

Pathway: gluconeogenesis (carbohydrate biosynthesis) in Methyloradius palustris.
